Glycerophospholipid metabolism in Jiangella rhizosphaerae

Class: Membrane lipid metabolism. Proteins placed by automatic annotation (unreviewed entries).

Member: glycerol-3-phosphate dehydrogenase [NAD(P)(+)] (EC 1.1.1.94); glycerol-3-phosphate dehydrogenase (NAD(+)) (EC 1.1.1.8). Genes: gpsA (DY240_24585, A0A418KJV3)
  sn-glycerol 3-phosphate + NAD(+) = dihydroxyacetone phosphate + NADH + H(+) [RHEA:11092]
  sn-glycerol 3-phosphate + NADP(+) = dihydroxyacetone phosphate + NADPH + H(+) [RHEA:11096]
